Dimethylallyl diphosphate biosynthesis in Microbispora catharanthi

Class: Isoprenoid biosynthesis. Proteins placed by automatic annotation (unreviewed entries).

Sub-pathway: dimethylallyl diphosphate from (2E)-4-hydroxy-3-methylbutenyl diphosphate
Step 1 of 1: 4-hydroxy-3-methylbut-2-enyl diphosphate reductase (EC 1.17.7.4). Genes: ispH (FH610_025675, A0A5N6BP44)
  isopentenyl diphosphate + 2 oxidized [2Fe-2S]-[ferredoxin] + H2O = (2E)-4-hydroxy-3-methylbut-2-enyl diphosphate + 2 reduced [2Fe-2S]-[ferredoxin] + 2 H(+) [RHEA:24488]
  dimethylallyl diphosphate + 2 oxidized [2Fe-2S]-[ferredoxin] + H2O = (2E)-4-hydroxy-3-methylbut-2-enyl diphosphate + 2 reduced [2Fe-2S]-[ferredoxin] + 2 H(+) [RHEA:24825]
Step 1 of 1: 4-hydroxy-3-methylbut-2-enyl diphosphate reductase (EC 1.17.7.4). Genes: ispH (FH610_001510, A0A5N6C6A9)
  dimethylallyl diphosphate + 2 oxidized [2Fe-2S]-[ferredoxin] + H2O = (2E)-4-hydroxy-3-methylbut-2-enyl diphosphate + 2 reduced [2Fe-2S]-[ferredoxin] + 2 H(+) [RHEA:24825]
  isopentenyl diphosphate + 2 oxidized [2Fe-2S]-[ferredoxin] + H2O = (2E)-4-hydroxy-3-methylbut-2-enyl diphosphate + 2 reduced [2Fe-2S]-[ferredoxin] + 2 H(+) [RHEA:24488]

Sub-pathway: dimethylallyl diphosphate from isopentenyl diphosphate
Step 1 of 1: isopentenyl-diphosphate Delta-isomerase (EC 5.3.3.2). Genes: idi (FH610_017255, A0A5N6BUA9)
  isopentenyl diphosphate = dimethylallyl diphosphate [RHEA:23284]
